Folate biosynthesis - Penicillium digitatum
KEGG pathway pdp00790
Organism: Penicillium digitatum (Eukaryotes > Fungi > Ascomycetes > Eurotiomycetes)
Genes are placed on KEGG's reference pathway by orthology. The organism may not use every step.
Class: Metabolism > Metabolism of cofactors and vitamins

Molybdenum cofactor biosynthesis, GTP => molybdenum cofactor (module M00880, complete in this genome)
1) GTP => (8S)-3',8-Cyclo-7,8-dihydroguanosine 5'-triphosphate. GTP + S-Adenosyl-L-methionine + Reduced acceptor <=> (8S)-3',8-Cyclo-7,8-dihydroguanosine 5'-triphosphate + 5'-Deoxyadenosine + L-Methionine + Acceptor (R09394, EC 4.1.99.22). Catalysed by GTP 3',8-cyclase: PDIP_11360.
2) (8S)-3',8-Cyclo-7,8-dihydroguanosine 5'-triphosphate => Precursor Z. (8S)-3',8-Cyclo-7,8-dihydroguanosine 5'-triphosphate + H2O <=> Precursor Z + Diphosphate (R11372, EC 4.6.1.17). Catalysed by cyclic pyranopterin monophosphate synthase: PDIP_11370.
3) Precursor Z => Molybdopterin. Precursor Z + 2 Thiocarboxy-[sulfur-carrier protein] <=> Molybdopterin + 2 Sulfur-carrier protein (R09395, EC 2.8.1.12). Catalysed by molybdopterin synthase catalytic subunit: PDIP_09950.
4) Molybdopterin => Adenylated molybdopterin. ATP + Molybdopterin <=> Diphosphate + Adenylated molybdopterin (R09726, EC 2.7.7.75). Catalysed by gephyrin: PDIP_81370.
5) Adenylated molybdopterin => Molybdoenzyme molybdenum cofactor. Adenylated molybdopterin + Molybdate <=> Molybdoenzyme molybdenum cofactor + AMP + H2O (R09735, EC 2.10.1.1). Catalysed by gephyrin: PDIP_81370.

Tetrahydrofolate biosynthesis, GTP => THF (module M00126, partly present)
1) GTP => Formamidopyrimidine nucleoside triphosphate. GTP + H2O <=> Formamidopyrimidine nucleoside triphosphate (R00428, EC 3.5.4.16). Catalysed by GTP cyclohydrolase IA: PDIP_49220.
2) Formamidopyrimidine nucleoside triphosphate => 2,5-Diaminopyrimidine nucleoside triphosphate. Formamidopyrimidine nucleoside triphosphate + H2O <=> 2,5-Diaminopyrimidine nucleoside triphosphate + Formate (R05046, EC 3.5.4.16). Catalysed by GTP cyclohydrolase IA: PDIP_49220.
3) 2,5-Diaminopyrimidine nucleoside triphosphate <=> 2,5-Diamino-6-(5'-triphosphoryl-3',4'-trihydroxy-2'-oxopentyl)-amino-4-oxopyrimidine (R05048, EC 3.5.4.16). Catalysed by GTP cyclohydrolase IA: PDIP_49220.
4) 2,5-Diamino-6-(5'-triphosphoryl-3',4'-trihydroxy-2'-oxopentyl)-amino-4-oxopyrimidine => 7,8-Dihydroneopterin 3'-triphosphate. 7,8-Dihydroneopterin 3'-triphosphate + H2O <=> 2,5-Diamino-6-(5'-triphosphoryl-3',4'-trihydroxy-2'-oxopentyl)-amino-4-oxopyrimidine (R04639, EC 3.5.4.16). Catalysed by GTP cyclohydrolase IA: PDIP_49220.
5) 7,8-Dihydroneopterin 3'-triphosphate => Dihydroneopterin phosphate. Reaction R04638. No gene is listed for this step.
6) Dihydroneopterin phosphate => 7,8-Dihydroneopterin. Reaction R04621. No gene is listed for this step.
  Alternative to steps 5-6: 7,8-Dihydroneopterin 3'-triphosphate => 7,8-Dihydroneopterin. 7,8-Dihydroneopterin 3'-triphosphate + 3 H2O <=> 7,8-Dihydroneopterin + 3 Orthophosphate (R04620, EC 3.1.3.1). Catalysed by alkaline phosphatase: PDIP_71920; alkaline phosphatase D: PDIP_53750.
7) 7,8-Dihydroneopterin => 6-(Hydroxymethyl)-7,8-dihydropterin. Reaction R03504. No gene is listed for this step.
8) 6-(Hydroxymethyl)-7,8-dihydropterin => 6-Hydroxymethyl-7,8-dihydropterin diphosphate. ATP + 6-(Hydroxymethyl)-7,8-dihydropterin <=> AMP + 6-Hydroxymethyl-7,8-dihydropterin diphosphate (R03503, EC 2.7.6.3). Catalysed by 2-amino-4-hydroxy-6-hydroxymethyldihydropteridine diphosphokinase / dihydropteroate synthase: PDIP_64980.
9) From the product of step 7: 6-(Hydroxymethyl)-7,8-dihydropterin => Dihydropteroate. 6-(Hydroxymethyl)-7,8-dihydropterin + 4-Aminobenzoate <=> Dihydropteroate + H2O (R03066, EC 2.5.1.15). Catalysed by 2-amino-4-hydroxy-6-hydroxymethyldihydropteridine diphosphokinase / dihydropteroate synthase: PDIP_64980.
10) From the product of step 8: 6-Hydroxymethyl-7,8-dihydropterin diphosphate => Dihydropteroate. 6-Hydroxymethyl-7,8-dihydropterin diphosphate + 4-Aminobenzoate <=> Diphosphate + Dihydropteroate (R03067, EC 2.5.1.15). Catalysed by 2-amino-4-hydroxy-6-hydroxymethyldihydropteridine diphosphokinase / dihydropteroate synthase: PDIP_64980.
11) Dihydropteroate => Dihydrofolate. ATP + Dihydropteroate + L-Glutamate <=> ADP + Orthophosphate + Dihydrofolate (R02237, EC 6.3.2.12, 6.3.2.17). Catalysed by folylpolyglutamate synthase: PDIP_58590, PDIP_87600; dihydrofolate synthase: PDIP_13400.
12) Dihydrofolate <=> Tetrahydrofolate. Tetrahydrofolate + NAD+ <=> Dihydrofolate + NADH + H+ (R00936, EC 1.5.1.3). Catalysed by dihydrofolate reductase: PDIP_84280. Alternatively: Tetrahydrofolate + NADP+ <=> Dihydrofolate + NADPH + H+ (R00939, EC 1.5.1.3). Catalysed by dihydrofolate reductase: PDIP_84280.

Further reactions
  GTP => 2,5-Diamino-6-(5-phospho-D-ribosylamino)pyrimidin-4(3H)-one. GTP + 4 H2O <=> Formate + 2,5-Diamino-6-(5-phospho-D-ribosylamino)pyrimidin-4(3H)-one + 2 Orthophosphate (R00425, EC 3.5.4.25). Catalysed by GTP cyclohydrolase II: PDIP_27690.
  4-(beta-D-Ribofuranosyl)aniline 5'-phosphate + 6-Hydroxymethyl-7,8-dihydropterin diphosphate => N-[(7,8-Dihydropterin-6-yl)methyl]-4-(beta-D-ribofuranosyl)aniline 5'-phosphate. 6-Hydroxymethyl-7,8-dihydropterin diphosphate + 4-(beta-D-Ribofuranosyl)aniline 5'-phosphate <=> N-[(7,8-Dihydropterin-6-yl)methyl]-4-(beta-D-ribofuranosyl)aniline 5'-phosphate + Diphosphate (R10339, EC 2.5.1.105). Catalysed by 7,8-dihydropterin-6-yl-methyl-4-(beta-D-ribofuranosyl)aminobenzene 5'-phosphate synthase: PDIP_10040.
  Dihydrofolate <=> Folate. Dihydrofolate + NAD+ <=> Folate + NADH + H+ (R02235, EC 1.5.1.3). Catalysed by dihydrofolate reductase: PDIP_84280.
  Folate => Tetrahydrofolate. Tetrahydrofolate + 2 NAD+ <=> Folate + 2 NADH + 2 H+ (R00937, EC 1.5.1.3). Catalysed by dihydrofolate reductase: PDIP_84280.
  Tetrahydrofolate <=> THF-L-glutamate. ATP + Tetrahydrofolate + L-Glutamate <=> ADP + Orthophosphate + THF-L-glutamate (R00942, EC 6.3.2.17). Catalysed by folylpolyglutamate synthase: PDIP_58590, PDIP_87600.
  Folate => Tetrahydrofolate. Tetrahydrofolate + 2 NADP+ <=> Folate + 2 NADPH + 2 H+ (R00940, EC 1.5.1.3). Catalysed by dihydrofolate reductase: PDIP_84280.
  Dihydrofolate <=> Folate. Dihydrofolate + NADP+ <=> Folate + NADPH + H+ (R02236, EC 1.5.1.3). Catalysed by dihydrofolate reductase: PDIP_84280.
  4a-Hydroxytetrahydrobiopterin => Dihydrobiopterin. 4a-Hydroxytetrahydrobiopterin <=> Dihydrobiopterin + H2O (R04734, EC 4.2.1.96). Catalysed by 4a-hydroxytetrahydrobiopterin dehydratase: PDIP_89060.
  7,8-Dihydrobiopterin => Tetrahydrobiopterin. Tetrahydrobiopterin + NADP+ <=> 7,8-Dihydrobiopterin + NADPH + H+ (R11765, EC 1.5.1.3). Catalysed by dihydrofolate reductase: PDIP_84280.
  Molybdoenzyme molybdenum cofactor => Thio-molybdenum cofactor. Molybdoenzyme molybdenum cofactor + L-Cysteine + Reduced acceptor + H+ <=> Thio-molybdenum cofactor + L-Alanine + H2O + Acceptor (R11583, EC 2.8.1.9). Catalysed by molybdenum cofactor sulfurtransferase: PDIP_72590.
  Chorismate => 4-Amino-4-deoxychorismate. Chorismate + L-Glutamine <=> 4-Amino-4-deoxychorismate + L-Glutamate (R01716, EC 2.6.1.85). Catalysed by para-aminobenzoate synthetase: PDIP_18280.
  4-Amino-4-deoxychorismate => 4-Aminobenzoate. 4-Amino-4-deoxychorismate <=> 4-Aminobenzoate + Pyruvate (R05553, EC 4.1.3.38). Catalysed by 4-amino-4-deoxychorismate lyase: PDIP_07210, PDIP_07410.
  THF-polyglutamate <=> THF-polyglutamate. ATP + THF-polyglutamate(n) + L-Glutamate <=> ADP + Orthophosphate + THF-polyglutamate(n+1) (R04241, EC 6.3.2.17). Catalysed by folylpolyglutamate synthase: PDIP_58590, PDIP_87600.

Other genes on the map
  [EC:3.1.3.1]

Compounds on the reference map, across all species
GTP; Tetrahydrofolate; 5-Phospho-alpha-D-ribose 1-diphosphate; 4-Hydroxybenzoate; Chorismate; Glycolaldehyde; Dihydrobiopterin; Tetrahydrobiopterin; Dihydrofolate; Folate; 4-Aminobenzoate; Sepiapterin; Dihydropteroate; 5,6,7,8-Tetrahydromethanopterin; 6-(Hydroxymethyl)-7,8-dihydropterin; 2,5-Diamino-6-(5-phospho-D-ribosylamino)pyrimidin-4(3H)-one; Pyrimidodiazepine; 7,8-Dihydrobiopterin; THF-polyglutamate; 6-Pyruvoyltetrahydropterin; 6-Lactoyl-5,6,7,8-tetrahydropterin; 6-Hydroxymethyl-7,8-dihydropterin diphosphate; 7,8-Dihydroneopterin; 7,8-Dihydroneopterin 3'-triphosphate; Formamidopyrimidine nucleoside triphosphate; 2,5-Diaminopyrimidine nucleoside triphosphate; Molybdopterin; Dihydroneopterin phosphate; Neopterin; 7,8-Dihydromethanopterin; 2,5-Diamino-6-(5'-triphosphoryl-3',4'-trihydroxy-2'-oxopentyl)-amino-4-oxopyrimidine; Biopterin; THF-L-glutamate; 4-Amino-4-deoxychorismate; 4a-Hydroxytetrahydrobiopterin; 7-Cyano-7-carbaguanine; 7-Aminomethyl-7-carbaguanine; Molybdoenzyme molybdenum cofactor; Precursor Z; Tetrahydrosarcinapterin; Adenylated molybdopterin; Guanylyl molybdenum cofactor; 6-Carboxy-5,6,7,8-tetrahydropterin; 7-Carboxy-7-carbaguanine; L-threo-Tetrahydrobiopterin; 4-(beta-D-Ribofuranosyl)aniline 5'-phosphate; N-[(7,8-Dihydropterin-6-yl)methyl]-4-(beta-D-ribofuranosyl)aniline 5'-phosphate; 7,8-Dihydroneopterin 2'-phosphate; 7,8-Dihydroneopterin 2',3'-cyclic phosphate; 5,6,7,8-Tetrahydromonapterin; 7,8-Dihydromonapterin; 7,8-Dihydroxanthopterin; 7,8-Dihydromonapterin 3'-triphosphate; 4-(beta-D-Ribofuranosyl)phenol 5'-phosphate; (8S)-3',8-Cyclo-7,8-dihydroguanosine 5'-triphosphate; Cytidylyl molybdenum cofactor; Thio-molybdenum cofactor; 6-(1'-Hydroxy-2'-oxopropyl)-tetrahydropterin

Modules complete in this genome
  Molybdenum cofactor biosynthesis, GTP => molybdenum cofactor (M00880)

Related pathways
  Purine metabolism; Phenylalanine, tyrosine and tryptophan biosynthesis; One carbon pool by folate; Methane metabolism
